# Ssu72
Organism: Rattus norvegicus (translated from human by orthology)
Modification: phosphorylation
Protein name: RNA polymerase II subunit A C-terminal domain phosphatase SSU72

Substrates and sites (the sources may list a subunit or partner of the modifying enzyme):
1. Polr2a: Ser1616 [SIGNOR; PMID 15125841]; Ser1619 [SIGNOR; PMID 15125841]